A KEGG organism pathway
Organism: Sphingobium cloacae (Prokaryotes > Bacteria > Alphaproteobacteria > Sphingobium)
Projected from a reference pathway through KEGG orthologs, so not all of it need apply to this organism.
Only part of this genome's gene assignments is listed here.

## Reaction sequence 1
Step 1: Phosphatidylethanolamine => Phosphatidyl-N-methylethanolamine. S-Adenosyl-L-methionine + Phosphatidylethanolamine <=> S-Adenosyl-L-homocysteine + Phosphatidyl-N-methylethanolamine (R02056, EC 2.1.1.17). Catalysed by phosphatidylethanolamine/phosphatidyl-N-methylethanolamine N-methyltransferase: SCLO_1012520.
Step 2: Phosphatidyl-N-methylethanolamine => Phosphatidyl-N-dimethylethanolamine. S-Adenosyl-L-methionine + Phosphatidyl-N-methylethanolamine <=> S-Adenosyl-L-homocysteine + Phosphatidyl-N-dimethylethanolamine (R03424, EC 2.1.1.71). Catalysed by phosphatidylethanolamine/phosphatidyl-N-methylethanolamine N-methyltransferase: SCLO_1012520.
Step 3: Phosphatidyl-N-dimethylethanolamine => Phosphatidylcholine. S-Adenosyl-L-methionine + Phosphatidyl-N-dimethylethanolamine <=> S-Adenosyl-L-homocysteine + Phosphatidylcholine (R01320, EC 2.1.1.71). Catalysed by phosphatidylethanolamine/phosphatidyl-N-methylethanolamine N-methyltransferase: SCLO_1012520.

## Reaction sequence 2
Step 1: Phosphatidate => CDP-diacylglycerol. CTP + Phosphatidate <=> Diphosphate + CDP-diacylglycerol (R01799, EC 2.7.7.41). Catalysed by phosphatidate cytidylyltransferase: SCLO_1027880.
Step 2: CDP-diacylglycerol => Phosphatidylserine. CDP-diacylglycerol + L-Serine <=> CMP + Phosphatidylserine (R01800, EC 2.7.8.8). Catalysed by CDP-diacylglycerol---serine O-phosphatidyltransferase: SCLO_1027810.
Step 3: Phosphatidylserine => Phosphatidylethanolamine. Phosphatidylserine <=> Phosphatidylethanolamine + CO2 (R02055, EC 4.1.1.65). Catalysed by phosphatidylserine decarboxylase: SCLO_1027800.

## Further reactions
- Phosphatidylcholine => 1-Acyl-sn-glycero-3-phosphocholine. Phosphatidylcholine + H2O <=> 1-Acyl-sn-glycero-3-phosphocholine + Fatty acid (R01315, EC 3.1.1.4). Catalysed by phospholipase A1/A2: SCLO_1001420, SCLO_1004450, SCLO_6000480.
- Phosphatidylcholine => 2-Acyl-sn-glycero-3-phosphocholine. Phosphatidylcholine + H2O <=> 2-Acyl-sn-glycero-3-phosphocholine + Fatty acid (R01316, EC 3.1.1.32). Catalysed by phospholipase A1/A2: SCLO_1001420, SCLO_1004450, SCLO_6000480.
- sn-Glycerol 3-phosphate <=> Glycerone phosphate. sn-Glycerol 3-phosphate + NAD+ <=> Glycerone phosphate + NADH + H+ (R00842, EC 1.1.1.94). Catalysed by glycerol-3-phosphate dehydrogenase (NAD(P)+): SCLO_1021080.
- 1-Acyl-sn-glycerol 3-phosphate => Phosphatidate. Phosphatidate + CoA <=> 1-Acyl-sn-glycerol 3-phosphate + Acyl-CoA (R02241, EC 2.3.1.51). Catalysed by 1-acyl-sn-glycerol-3-phosphate acyltransferase: SCLO_1021390.
- sn-Glycerol 3-phosphate <=> Glycerone phosphate. sn-Glycerol 3-phosphate + NADP+ <=> Glycerone phosphate + NADPH + H+ (R00844, EC 1.1.1.94). Catalysed by glycerol-3-phosphate dehydrogenase (NAD(P)+): SCLO_1021080.
- sn-Glycerol 3-phosphate <=> Glycerone phosphate. sn-Glycerol 3-phosphate + FAD <=> Glycerone phosphate + FADH2 (R00848, EC 1.1.5.3). Catalysed by glycerol-3-phosphate dehydrogenase: SCLO_1017600.
- sn-Glycerol 3-phosphate => 1-Acyl-sn-glycerol 3-phosphate. Acyl phosphate + sn-Glycerol 3-phosphate <=> 1-Acyl-sn-glycerol 3-phosphate + Orthophosphate (R12241, EC 2.3.1.275). Catalysed by acyl phosphate:glycerol-3-phosphate acyltransferase: SCLO_1009330.
- Phosphatidylserine => 2-Acyl-sn-glycero-3-phosphoserine. Phosphatidylserine + H2O <=> 2-Acyl-sn-glycero-3-phosphoserine + Fatty acid (R04034, EC 3.1.1.32). Catalysed by phospholipase A1/A2: SCLO_1001420, SCLO_1004450, SCLO_6000480.
- Phosphatidylethanolamine => 1-Acyl-sn-glycero-3-phosphoethanolamine. Phosphatidylethanolamine + H2O <=> 1-Acyl-sn-glycero-3-phosphoethanolamine + Fatty acid (R02053, EC 3.1.1.4). Catalysed by phospholipase A1/A2: SCLO_1001420, SCLO_1004450, SCLO_6000480.
- Phosphatidylethanolamine => 2-Acyl-sn-glycero-3-phosphoethanolamine. Phosphatidylethanolamine + H2O <=> 2-Acyl-sn-glycero-3-phosphoethanolamine + Fatty acid (R02054, EC 3.1.1.32). Catalysed by phospholipase A1/A2: SCLO_1001420, SCLO_1004450, SCLO_6000480.
- CDP-diacylglycerol => Phosphatidylglycerophosphate. CDP-diacylglycerol + sn-Glycerol 3-phosphate <=> CMP + Phosphatidylglycerophosphate (R01801, EC 2.7.8.5). Catalysed by CDP-diacylglycerol---glycerol-3-phosphate 3-phosphatidyltransferase: SCLO_1008490.
- Phosphatidylglycerol => Cardiolipin. Phosphatidylglycerol + Phosphatidylethanolamine <=> Cardiolipin + Ethanolamine (R11062, EC 2.7.8.-). Catalysed by cardiolipin synthase C: SCLO_1004410.

## Other genes on the map
- SCLO_1029100: lysophospholipase [K01048; EC 3.1.1.5]

The pathway described above: Glycerophospholipid metabolism - Sphingobium cloacae
KEGG pathway sclo00564
Class: Metabolism > Lipid metabolism

## Modules complete in this genome
- Phosphatidylcholine (PC) biosynthesis, PE => PC (M00091)
- Phosphatidylethanolamine (PE) biosynthesis, PA => PS => PE (M00093)
